Propanoate degradation in Pseudoclavibacter chungangensis

Class: Organic acid metabolism. Proteins placed by automatic annotation (unreviewed entries).

Member: aconitate hydratase (EC 4.2.1.3). Genes: F8O01_11255 (A0A7J5BQC9)
  citrate = D-threo-isocitrate [RHEA:10336]
Member: methylisocitrate lyase (EC 4.1.3.30). Genes: prpB (F8O01_11550, A0A7J5BQ62)
  (2S,3R)-3-hydroxybutane-1,2,3-tricarboxylate = pyruvate + succinate [RHEA:16809]
Member: 3-isopropylmalate dehydratase (EC 4.2.1.33). Genes: leuC (F8O01_05120, A0A7J5C0G1)
  (2R,3S)-3-isopropylmalate = (2S)-2-isopropylmalate [RHEA:32287]
